# RTL8B
Organism: Homo sapiens
Evidence: text mining, prediction, high-throughput screens or automatic expansion of pathway diagrams; not curated as such by hand
Identifier: Q17RB0
Protein name: Retrotransposon Gag-like protein 8B

Text-mined or predicted regulation:
- Transcription factors without a cited paper, each regulates transcription of RTL8B: CEBPA, CTCF, EGR1, STAT1, TFAP2C [PAZAR, DoRothEA confidence D]